Organism: Azotobacter chroococcum NCIMB 8003. Proteins placed by automatic annotation (unreviewed entries).

Member: ethanolamine ammonia-lyase (EC 4.3.1.7). Genes: eutB (Achr_32230, A0A0C4WPR9), eutC (Achr_32220, A0A0C4WSR5)
  ethanolamine = acetaldehyde + NH4(+) [RHEA:15313]

Pathway: ethanolamine degradation (amine and polyamine degradation) in Azotobacter chroococcum NCIMB 8003.
